RNA processing > pre-mRNA splicing > spliceosome-associated non-snRNP MOS4-associated complex (MAC) > associated components > component Prp17
Lupinus albus, MapMan bin assignment (PLAZA 5.0)

Identifier: 16.2.5.2.11
Parent bin: RNA processing > pre-mRNA splicing > spliceosome-associated non-snRNP MOS4-associated complex (MAC) > associated components

Genes assigned to this bin (1):
- Lalb_Chr02g0150771
